One subsystem of AGORA2 Selenomonas sputigena ATCC 35185, a genome-scale metabolic model of Selenomonas sputigena ATCC 35185, version 2.01: 23 reactions and 19 genes.

1. Acetyl Coenzyme A Synthetase, EC 6.2.1.1
   Acetate + ATP + CoA -> Acetyl-CoA + AMP + Diphosphate  (cytosol)

2. Enolase, EC 4.2.1.11
   D-Glycerate 2-phosphate <-> H2O + Phosphoenolpyruvate  (cytosol)
   Genes: SELSPUOL_RS10690

3. Pyruvate Kinase, EC 2.7.1.40
   ADP + H+ + Phosphoenolpyruvate -> ATP + Pyruvate  (cytosol)
   Genes: SELSPUOL_RS08700

4. L-Lactate Dehydrogenase, EC 1.1.1.27
   L-lactate + NAD+ <-> H+ + NADH + Pyruvate  (cytosol)

5. phosphoenolpyruvate synthase, EC 2.7.9.2
   ATP + H2O + Pyruvate -> AMP + 2 H+ + Phosphoenolpyruvate + phosphate  (cytosol)
   Genes: SELSPUOL_RS12080

6. fructose-1-phosphate kinase, EC 2.7.1.56
   ATP + D-Fructose 1-phosphate -> ADP + D-Fructose 1,6-bisphosphate + H+  (cytosol)
   Genes: SELSPUOL_RS11530 and unknown gene

7. Fructose-Bisphosphate Aldolase, EC 4.1.2.13
   D-Fructose 1,6-bisphosphate <-> Dihydroxyacetone phosphate + Glyceraldehyde 3-phosphate  (cytosol)
   Genes: SELSPUOL_RS04625 or SELSPUOL_RS04620

8. Triose-Phosphate Isomerase, EC 5.3.1.1
   Dihydroxyacetone phosphate <-> Glyceraldehyde 3-phosphate  (cytosol)
   Genes: SELSPUOL_RS11015

9. Glyceraldehyde-3-Phosphate Dehydrogenase, EC 1.2.1.12, 1.2.1.59
   Glyceraldehyde 3-phosphate + NAD+ + phosphate <-> 3-Phospho-D-glyceroyl phosphate + H+ + NADH  (cytosol)
   Genes: SELSPUOL_RS11005

10. Acylphosphatase, EC 3.6.1.7
   3-Phospho-D-glyceroyl phosphate + H2O -> 3-Phospho-D-glycerate + H+ + phosphate  (cytosol)
   Genes: SELSPUOL_RS05260

11. Phosphoglycerate Kinase, EC 2.7.2.3
   3-Phospho-D-glycerate + ATP <-> 3-Phospho-D-glyceroyl phosphate + ADP  (cytosol)
   Genes: SELSPUOL_RS11010

12. Phosphoglycerate Mutase, EC 5.4.2.1, 5.4.2.11, 5.4.2.12
   D-Glycerate 2-phosphate <-> 3-Phospho-D-glycerate  (cytosol)
   Genes: SELSPUOL_RS11020

13. Fructose-Bisphosphatase, EC 3.1.3.11
   D-Fructose 1,6-bisphosphate + H2O -> D-Fructose 6-phosphate + phosphate  (cytosol)
   Genes: SELSPUOL_RS10860

14. beta-D-Glucose 6-phosphate ketol-isomerase, EC 5.3.1.9
   beta-D-glucose 6-phosphate <-> D-Fructose 6-phosphate  (cytosol)
   Genes: SELSPUOL_RS00165

15. Phosphofructokinase, EC 2.7.1.11
   ATP + D-Fructose 6-phosphate -> ADP + D-Fructose 1,6-bisphosphate + H+  (cytosol)
   Genes: SELSPUOL_RS07010 or SELSPUOL_RS05795

16. Glucose-6-Phosphate Isomerase, EC 5.3.1.9
   D-Glucose 6-phosphate <-> D-Fructose 6-phosphate  (cytosol)
   Genes: SELSPUOL_RS00165

17. aldose 1-epimerase (glucose), reversible, EC 5.1.3.3
   beta D-glucose <-> D-glucose  (cytosol)
   Genes: SELSPUOL_RS08315

18. Hexokinase (D-Glucose:ATP), EC 2.7.1.1, 2.7.1.2
   ATP + D-glucose -> ADP + D-Glucose 6-phosphate + H+  (cytosol)

19. alpha-D-Glucose 6-phosphate ketol-isomerase, EC 5.3.1.9
   D-Glucose 6-phosphate <-> beta-D-glucose 6-phosphate  (cytosol)
   Genes: SELSPUOL_RS00165

20. Phosphoglucomutase, EC 5.4.2.2, 5.4.2.5, 5.4.2.8
   D-Glucose 1-phosphate <-> D-Glucose 6-phosphate  (cytosol)

21. glucose-1-phosphate adenylyltransferase, EC 2.7.7.27
   ATP + D-Glucose 1-phosphate + H+ -> ADP alpha-D-glucoside(2-) + Diphosphate  (cytosol)
   Genes: SELSPUOL_RS11335 and SELSPUOL_RS11330

22. pyruvate dehydrogenase (dihydrolipoamide dehydrogenase), EC 1.8.1.4
   dihydrolipoamide + NAD+ -> H+ + lipoamide + NADH  (cytosol)
   Genes: SELSPUOL_RS09825

23. Phosphofructokinase, EC 2.7.1.11
   ATP + D-Tagatose 6-phosphate -> ADP + H+ + D-Tagatose 1,6-biphosphate  (cytosol)
   Genes: (unknown gene and SELSPUOL_RS11530) or (SELSPUOL_RS05795 or SELSPUOL_RS07010)

Genes: SELSPUOL_RS05260, SELSPUOL_RS10690, SELSPUOL_RS04625, SELSPUOL_RS04620, SELSPUOL_RS10860, SELSPUOL_RS11530, SELSPUOL_RS00165, SELSPUOL_RS08315, SELSPUOL_RS11005, SELSPUOL_RS11335, SELSPUOL_RS11330, SELSPUOL_RS09825, SELSPUOL_RS07010, SELSPUOL_RS05795, SELSPUOL_RS11010, SELSPUOL_RS11020, SELSPUOL_RS12080, SELSPUOL_RS08700, SELSPUOL_RS11015

Subsystem: Glycolysis/gluconeogenesis